Organism: Falsihalocynthiibacter arcticus PAMC 20958, genome GCF_000812665.2 (Alphaproteobacteria); 8 of 13 orthologous groups of one pathway present.

- PanB, Ketopantoate hydroxymethyltransferase (COG0413; EC 2.1.2.11): RC74_RS01415 (WP_039004440.1, 269 aa)
  (6R)-5,10-methylene-5,6,7,8-tetrahydrofolate + 3-methyl-2-oxobutanoate + H2O = 2-dehydropantoate + (6S)-5,6,7,8-tetrahydrofolate
- PanE, Ketopantoate reductase (COG1893; EC 1.1.1.169): RC74_RS18895 (WP_039003456.1, 306 aa)
  (R)-pantoate + NADP(+) = 2-dehydropantoate + NADPH + H(+)
- GadA, Aspartate 1-decarboxylase (COG0076; EC 4.1.1.11): RC74_RS13760 (WP_039000394.1, 464 aa), RC74_RS15800 (WP_039002224.1, 460 aa), RC74_RS17925 (WP_039000767.1, 487 aa)
  L-aspartate + H(+) = beta-alanine + CO2
- PanC, Pantothenate synthetase (pantoate--beta-alanine ligase, AMP-forming) (COG0414; EC 6.3.2.1): RC74_RS01410 (WP_039004439.1, 282 aa)
  (R)-pantoate + beta-alanine + ATP = (R)-pantothenate + AMP + diphosphate + H(+)
- CoaA, Pantothenate kinase (COG1072; EC 2.7.1.33): RC74_RS13985 (WP_052274613.1, 204 aa)
  (R)-pantothenate + ATP = (R)-4'-phosphopantothenate + ADP + H(+)
- CoaBC, Phosphopantothenoylcysteine synthetase (COG0452; EC 4.1.1.36;EC 6.3.2.5): RC74_RS09615 (WP_039001376.1, 397 aa)
  N-[(R)-4-phosphopantothenoyl]-L-cysteine + H(+) = (R)-4'-phosphopantetheine + CO2; (R)-4'-phosphopantothenate + L-cysteine + CTP = N-[(R)-4-phosphopantothenoyl]-L-cysteine + CMP + diphosphate + H(+)
- CoaD, Phosphopantetheine adenylyltransferase (COG0669; EC 2.7.7.3): RC74_RS15230 (WP_039002106.1, 162 aa)
  (R)-4'-phosphopantetheine + ATP + H(+) = 3'-dephospho-CoA + diphosphate
- CoaE, Dephospho-CoA kinase (COG0237; EC 2.7.1.24): RC74_RS05840 (WP_052274908.1, 185 aa)
  3'-dephospho-CoA + ATP = ADP + CoA + H(+)
Not found in this genome: PanD (COG0853), aPPS (COG1701), PanK (COG5146), PoK (COG1829), CAB4 (COG1019)

Pathway or system: Pantothenate/CoA biosynthesis.
